# Protein modification > phosphorylation > STE protein kinase superfamily > protein kinase (MAP3K-MEKK)

Organism: Brassica rapa
Source: MapMan bin assignment (PLAZA 5.0)

Genes assigned to this bin (24):
BraA01t00171Z, BraA01t01765Z, BraA01t02333Z, BraA03t10724Z, BraA03t10962Z, BraA03t12019Z, BraA03t12978Z, BraA04t17815Z, BraA04t18009Z, BraA05t20265Z, BraA05t20458Z, BraA05t22920Z, BraA06t23310Z, BraA06t23792Z, BraA07t29412Z, BraA07t29431Z, BraA08t34021Z, BraA09t37178Z, BraA09t38584Z, BraA09t39802Z, BraA10t42637Z, BraA10t42832Z, BraA10t43331Z, BraA10t43667Z

Identifier: 18.4.2.2
Parent bin: Protein modification > phosphorylation > STE protein kinase superfamily
